Glycine, serine and threonine metabolism in Marinobacterium georgiense DSM 11526
Subsystem of EMBL GEMs Marinobacterium georgiense DSM 11526, a genome-scale metabolic model of Marinobacterium georgiense DSM 11526. It holds 3 reactions and 1 gene.
The model file names no subsystems; reactions are grouped by the subsystem or pathway that their identifiers have in BiGG, VMH, KEGG or MetaCyc, so a group may be only a fragment of its pathway.

1. Glycine-cleavage complex (GCCa), EC 1.4.4.2
   Glycine + H+ + Lipoylprotein → CO2 + S Aminomethyldihydrolipoylprotein  (cytosol)

2. Dihydrolipoamide dehydrogenase (LPD5)
   Nicotinamide adenine dinucleotide + Dihydrolipoyl carrier protein LarG → H+ + Nicotinamide adenine dinucleotide - reduced + Lipoyl carrier protein LarG  (cytosol)

3. SER AL (SER_AL), EC 4.3.1.19
   L-Serine → H+ + Pyruvate + Ammonia  (cytosol)
   Genes: WP_091826284.1